L-alanine degradation via transaminase pathway in Bipolaris maydis ATCC 48331

Class: Amino-acid degradation. Proteins placed by automatic annotation (unreviewed entries).

Other members. Genes: COCC4DRAFT_50186 (N4XA58)
